A KEGG organism pathway
Organism: Stenotrophomonas maltophilia K279a (Prokaryotes > Bacteria > other Gammaproteobacteria > Stenotrophomonas)
Derived from the reference map by orthology, which does not show that the pathway is active here.

Genes
  rpsA (Smlt2043): putative 30S ribosomal protein S1 [K02945]
  rpsB (Smlt1507): putative 30S ribosomal protein S2 [K02967]
  rpsC (Smlt0912): putative 30S ribosomal protein S3 [K02982]
  rpsD (Smlt0930): putative 30S ribosomal subunit protein S4 [K02986]
  rpsE (Smlt0923): putative 30S ribosomal subunit protein S5 [K02988]
  rpsF (Smlt3150): 30s ribosomal protein S6 [K02990]
  rpsG (Smlt0902): putative 30S ribosomal protein S7 [K02992]
  rpsH (Smlt0920): putative 30S ribosomal protein S8 [K02994]
  rpsI (Smlt4301): putative 30S ribosomal protein S9 [K02996]
  rpsJ (Smlt0905): putative 30S ribosomal protein S10 [K02946]
  rpsK (Smlt0929): putative 30S ribosomal protein S11 [K02948]
  rpsL (Smlt0901): putative 30S ribosomal protein S12 [K02950]
  rpsM (Smlt0928): putative 30S ribosomal protein S13 [K02952]
  rpsN (Smlt0919): putative 30S ribosomal protein S14 [K02954]
  rpsO (Smlt3386): putative 30S ribosomal protein S15 [K02956]
  rpsP (Smlt1374): 30S ribosomal protein S16 [K02959]
  rpsQ (Smlt0915): putative 30S ribosomal protein S17 [K02961]
  rpsR (Smlt3149): 30s ribosomal subunit protein S18 [K02963]
  rpsS (Smlt0910): putative 30S ribosomal protein S19 [K02965]
  rpsT (Smlt1337): putative 30S ribosomal protein S20 [K02968]
  rpsU (Smlt0444): 30S ribosomal protein S21 [K02970]
  rplA (Smlt0895): putative 50S ribosomal subunit protein L1 [K02863]
  rplB (Smlt0909): putative 50S ribosomal protein L2 [K02886]
  rplC (Smlt0906): putative 50S ribosomal protein L3 [K02906]
  rplD (Smlt0907): putative 50S ribosomal protein L4 [K02926]
  rplE (Smlt0918): putative 50S ribosomal protein L5 [K02931]
  rplF (Smlt0921): putative 50S ribosomal protein L6 [K02933]
  rplL (Smlt0897): putative 50S ribosomal subunit protein L7/L12 [K02935]
  rplI (Smlt3148): 50S ribosomal protein L9 [K02939]
  rplJ (Smlt0896): putative 50S ribosomal subunit protein L10 [K02864]
  rplK (Smlt0894): putative 50S ribosomal protein L11 [K02867]
  rplM (Smlt4302): putative 50S ribosomal protein L13 [K02871]
  rplN (Smlt0916): putative 50S ribosomal protein L14 [K02874]
  rplO (Smlt0925): putative 50S ribosomal protein L15 [K02876]
  rplP (Smlt0913): putative 50S ribosomal protein L16 [K02878]
  rplQ (Smlt0933): putative 50S ribosomal protein L17 [K02879]
  rplR (Smlt0922): putative 50S ribosomal protein L18 [K02881]
  rplS (Smlt1377): putative 50S ribosomal protein L19 [K02884]
  rplT (Smlt3375): putative 50S ribosomal protein L20 [K02887]
  rplU (Smlt1278): putative 50S ribosomal protein L21 [K02888]
  rplV (Smlt0911): putative 50S ribosomal protein L22 [K02890]
  rplW (Smlt0908): putative 50S ribosomal subunit protein L23 [K02892]
  rplX (Smlt0917): putative 50S ribosomal protein L24 [K02895]
  rplY (Smlt0876): putative 50S ribosomal protein L25 [K02897]
  rpmA (Smlt1279): putative 50S ribosomal protein L27 [K02899]
  rpmB (Smlt4599): putative 50S ribosomal protein L28 [K02902]
  rpmC (Smlt0914): putative 50S ribosomal subunit protein L29 [K02904]
  rpmD (Smlt0924): putative 50S ribosomal protein L30 [K02907]
  rpmE (Smlt3836): putative 50S ribosomal protein L31 [K02909]
  rpmF (Smlt1025): putative 50S ribosomal protein L32 [K02911]
  rpmG (Smlt4598): putative 50S ribosomal protein L33 [K02913]
  rpmH (Smlt4695): putative 50S ribosomal protein L34 [K02914]
  RL35 (Smlt3376): putative 50S ribosomal protein L35 [K02916]
  rpmJ2 (Smlt2041): putative 50S ribosomal protein L36 [K02919]

Name of this pathway: Ribosome - Stenotrophomonas maltophilia K279a
KEGG pathway sml03010
Class: Genetic Information Processing > Translation
